Organism: Zea mays B73
Source: MaizeGDB_E2P2_B73 E2P2 pathway table (computationally predicted pathway/genome database)

Steps:
1. uroporphyrinogen-III + 4 H+ => coproporphyrinogen III + 4 CO2 (EC 4.1.1.37)
   enzyme: uroporphyrinogen decarboxylase, encoded by Zm00001eb016170, Zm00001eb160660, Zm00001eb358460, Zm00001eb358470, Zm00001eb358500, Zm00001eb358510, Zm00001eb360150
2. coproporphyrinogen III + dioxygen + 2 H+ => protoporphyrinogen IX + 2 CO2 + 2 H2O (EC 1.3.3.3)
   enzyme: coproporphyrinogen oxidase, encoded by Zm00001eb071140, Zm00001eb430670
3. protoporphyrinogen IX + 3 dioxygen => protoporphyrin IX + 3 hydrogen peroxide (EC 1.3.3.4)
   enzyme: protoporphyrinogen oxidase, encoded by Zm00001eb078900, Zm00001eb129560, Zm00001eb332380
4. protoporphyrin IX + Fe2+ => protoheme + 2 H+ (EC 4.98.1.1; location: periplasm (sensu Gram-negative Bacteria), cytosol)
   enzyme: protoporphyrin ferrochelatase, encoded by Zm00001eb097670, Zm00001eb224970, Zm00001eb229540, Zm00001eb244110

Genes (16): Zm00001eb016170, Zm00001eb160660, Zm00001eb358460, Zm00001eb358470, Zm00001eb358500, Zm00001eb358510, Zm00001eb360150, Zm00001eb071140, Zm00001eb430670, Zm00001eb078900, Zm00001eb129560, Zm00001eb332380, Zm00001eb097670, Zm00001eb224970, Zm00001eb229540, Zm00001eb244110

The pathway described above is: heme b biosynthesis I (aerobic)

Identifier: HEME-BIOSYNTHESIS-II
Pathway class: Heme b Biosynthesis
Linked pathways: heme b -> protoheme + (2E,6E)-farnesyl diphosphate + H2O => ferroheme o + diphosphate; uroporphyrinogen-III -> tetrapyrrole biosynthesis I (from glutamate)
Evidence in the reference record: experimental

Summary (from the reference record of this pathway):
General background: Heme (protoheme, heme b) is an iron-containing prosthetic group found in many essential proteins including cytochromes and heme-containing globins. It is a porphyrin member of the cyclic tetrapyrroles. It is biosynthesized as protoheme, but different derivatives of protoheme can be formed that differ in modifications to the porphyrin ring, including how it is bound to the protein, such as for instance in heme o or heme d. The protoheme biosynthetic pathway shown here for plants is generally found in archae and some bacteria (including ECOLI) [PMID 13680202] [PMID 12177321] [PMID 16093570]. In all these organisms the tetrapyrrole biosynthesis pathway starts with glutamate (see tetrapyrrole biosynthesis I (from glutamate)). Plants biosynthesize heme and compounds derived from heme via glutamate for various biological functions such as photosynthetic and respiratory cytochromes (energy transduction), oxidases (catalase, peroxidase) employed for scavenging reactive oxygen species (ROS), hemoglobin including leghemoglobin (oxygen homeostasis) and cytochrome P450 for the production of specialized (secondary) metabolites [PMID 17416636]. There is a similar pathway for the biosynthesis of heme in E.coli and several other species of bacteria. However, it includes an enzyme, anaerobic coproporphyrinogen III oxidase (EC 1.3.99.22), that can catalyze the transition from coproporphyrinogen III to protoporphyrinogen IX without the need for molecular oxygen. This enzyme is found in many bacteria, but does not appear to be present in archaea or eukarya (the only reference for the enzyme in a eukaryote is in the organism Tetrahymena thermophila, but this finding is based on sequence analysis alone, and has not been verified biochemically) [PMID 12114526]. About the pathway: There are several branchpoints along the way from glutamate to heme that give rise to various other essential, structural related compounds of heme. One branch point at uroporphyrinogen-III leads to biosynthesis of siroheme (see siroheme biosynthesis), a heme-like prosthetic group that is found in only two but indispensable plant enzymes, sulfite and nitrite reductases [PMID 9006913]. A second branch point at protoporphyrin IX leads to biosynthesis of chlorophyll in plants (see 3,8-divinyl-chlorophyllide a biosynthesis I (aerobic, light-dependent)) and bacteriochlorophyll in photosynthetic bacteria. Two enzymes at that branchpoint, i.e. ferrochelatase [PMID 17416636] and Mg-chelatase decide whether protoporphyrin IX is channeled towards Mg-containing chlorophyllides or Fe-containing hemes. The two ferrochelatases (FC1 and FC2) found in Arabidopsis thaliana have been identified and characterized. The difference in expression pattern and localization between the two ferrochelatases has been interpreted as a division of the corresponding function. FC1 has been shown to be co-expressed with the entry enzyme of the tetrapyrrole biosynthesis I (from glutamate), i.e. glutamyl-tRNA reductase (HEMA2) and is involved under normal conditions in heme biosynthesis in non-photosynthetic tissues. However, under oxidative stress, FC1 together with HEMA2 is induced in photosynthetic tissues and contributes to heme supply for defensive hemoproteins such as cytochrome P450's. The other cooperative pair, i.e. FC2 and HEMA1 is involved under normal conditions in heme biosynthesis in photosynthetic tissues [PMID 17416636]. Two more enzymes involved in the heme biosynthesis have been characterized in Arabidopsis thaliana so far. Coproporphyrinogen III oxidase, which forms protoporphyrinogen IX by oxidative decarboxylation and protoporphyrinogen oxidase generating protoporphyrin IX the aforementioned branchpoint compound of the pathway [PMID 8982084].
